2-deoxy-D-ribose 1-phosphate degradation in Faecalibacillus intestinalis

Class: Carbohydrate degradation. Proteins placed by automatic annotation (unreviewed entries).

Sub-pathway: D-glyceraldehyde 3-phosphate and acetaldehyde from 2-deoxy-alpha-D-ribose 1-phosphate
Step 2 of 2: deoxyribose-phosphate aldolase (EC 4.1.2.4). Genes: deoC (C7U54_10170, A0A2T3FX75)
  2-deoxy-D-ribose 5-phosphate = D-glyceraldehyde 3-phosphate + acetaldehyde [RHEA:12821]
